Pathway: Taurine and hypotaurine metabolism - Geobacillus lituanicus
KEGG pathway gli00430
Organism: Geobacillus lituanicus (Prokaryotes > Bacteria > Bacilli > Geobacillus)
Projected from a reference pathway through KEGG orthologs, so not all of it need apply to this organism.
Class: Metabolism > Metabolism of other amino acids

## Phosphate acetyltransferase-acetate kinase pathway, acetyl-CoA => acetate (module M00579, complete in this genome)
1) Acetyl-CoA <=> Acetyl phosphate. Acetyl-CoA + Orthophosphate <=> CoA + Acetyl phosphate (R00230, EC 2.3.1.8). Catalysed by phosphate acetyltransferase: GLN3_09800; putative phosphotransacetylase: GLN3_15075.
2) Acetyl phosphate <=> Acetate. ATP + Acetate <=> ADP + Acetyl phosphate (R00315, EC 2.7.2.1). Catalysed by acetate kinase: GLN3_06630.

## Further reactions
- L-Glutamate => 2-Oxoglutarate. L-Glutamate + NAD+ + H2O <=> 2-Oxoglutarate + Ammonia + NADH + H+ (R00243, EC 1.4.1.2). Catalysed by glutamate dehydrogenase: GLN3_04100.
- Taurine => 5-L-Glutamyl-taurine. (5-L-Glutamyl)-peptide + Taurine <=> Peptide + 5-L-Glutamyl-taurine (R01687, EC 2.3.2.2). Catalysed by gamma-glutamyltranspeptidase / glutathione hydrolase: GLN3_09420.
- Taurine + Pyruvate <=> Sulfoacetaldehyde + L-Alanine (R05652, EC 2.6.1.77). Catalysed by taurine-pyruvate aminotransferase: GLN3_00615.
- L-Alanine <=> Pyruvate. L-Alanine + NAD+ + H2O <=> Pyruvate + Ammonia + NADH + H+ (R00396, EC 1.4.1.1). Catalysed by alanine dehydrogenase: GLN3_06590, GLN3_09965.

## Modules complete in this genome
- Phosphate acetyltransferase-acetate kinase pathway, acetyl-CoA => acetate (M00579)
